Organism: Mycoplasmopsis synoviae 53. Proteins placed by automatic annotation (unreviewed entries).

Other members. Genes: folA (MS53_0397, Q4A612)

Pathway: tetrahydrofolate biosynthesis (cofactor biosynthesis) in Mycoplasmopsis synoviae 53.
